Mannose type O-glycan biosynthesis - Macrosteles quadrilineatus (aster leafhopper)
KEGG pathway mqu00515
Organism: Macrosteles quadrilineatus (aster leafhopper) (Eukaryotes > Animals > Insects > other Insecta)
Projected from a reference pathway through KEGG orthologs, so not all of it need apply to this organism.
Class: Metabolism > Glycan biosynthesis and metabolism

Biosynthesis of mammalian O-mannosyl glycans is initiated by the transfer of mannose from mannose-P-Dol to serine or threonine residue, followed by extensions with N-acetylglucosamine (GlcNAc) and galactose (Gal) to generate core M1, M2 and M3 glycans. Core M1 and M2 glycans can then be further attached by fucose residues, sialic acid terminals and sulfatded glucuroinc acid terminals. Core M3 glycan is involved in the synthesis of alpha-dystroglycan, a heavily glycosylated protein found in muscle and brain tissues. Core M3 glycan contains a tandem repeat of ribitol 5-phosphate (Rbo5P) and -alpha3-GlcA-beta3-Xyl- repeating structures. Defects of genes encoding core glycans and modified core M3 glycans are associated with various congenital diseases, such as muscular dystrophies caused by reduced O-mannosylation of alpha-dystroglycan in skeletal muscles.

O-glycan biosynthesis, mannose type (core M3) (module M00872, partly present):
Step 1: Dolichyl phosphate D-mannose + [Protein]-L-serine => (Man)1 (Ser/Thr)1. Dolichyl phosphate D-mannose + [Protein]-L-serine <=> Dolichyl phosphate + G13027 (R07620, EC 2.4.1.109). Catalysed by dolichyl-phosphate-mannose-protein mannosyltransferase: twisted (128983149), rt (129001194).
Step 2: (Man)1 (Ser/Thr)1 => (GlcNAc)1 (Man)1 (Ser/Thr)1. UDP-N-acetyl-D-glucosamine + G13027 <=> UDP + G13087 (R11407, EC 2.4.1.312). Catalysed by protein O-mannose beta-1,4-N-acetylglucosaminyltransferase: 128996819, 128997425.
Step 3: (GlcNAc)1 (Man)1 (Ser/Thr)1 => O-mannose core M3. G13087 + UDP-N-acetyl-D-galactosamine <=> O-mannose core M3 + UDP (R12292, EC 2.4.1.313). Catalysed by beta-1,3-N-acetylgalactosaminyltransferase 2: 128986638, 128987088.
Step 4: O-mannose core M3 => Phospho-core M3. O-mannose core M3 + ATP <=> Phospho-core M3 + ADP (R12293, EC 2.7.1.183). Catalysed by glycoprotein-mannosyl O6-kinase: 129001803.
Step 5: New starting compound: CTP + D-Ribitol 5-phosphate => CDP-ribitol. CTP + D-Ribitol 5-phosphate <=> Diphosphate + CDP-ribitol (R02921, EC 2.7.7.40). Catalysed by D-ribitol-5-phosphate cytidylyltransferase: 128999166, 129005884.
Step 6: CDP-ribitol + Phospho-core M3 => (GalNAc)1 (GlcNAc)1 (Man)1 (Rib-ol)1 (P)2 (Ser/Thr)1. Phospho-core M3 + CDP-ribitol <=> G13093 + CMP (R12294, EC 2.7.8.-). Catalysed by fukutin: 128996635.
Step 7: (GalNAc)1 (GlcNAc)1 (Man)1 (Rib-ol)1 (P)2 (Ser/Thr)1 => (GalNAc)1 (GlcNAc)1 (Man)1 (Rib-ol)2 (P)3 (Ser/Thr)1. G13093 + CDP-ribitol <=> G13094 + CMP (R12295, EC 2.7.8.-). Catalysed by fukutin-related protein: 128997326.
Step 8: (GalNAc)1 (GlcNAc)1 (Man)1 (Rib-ol)2 (P)3 (Ser/Thr)1 => (GalNAc)1 (GlcNAc)1 (Man)1 (Rib-ol)2 (Xyl)1 (P)3 (Ser/Thr)1. Reaction R12244. No gene is listed for this step.
Step 9: (GalNAc)1 (GlcNAc)1 (Man)1 (Rib-ol)2 (Xyl)1 (P)3 (Ser/Thr)1 => (GalNAc)1 (GlcA)1 (GlcNAc)1 (Man)1 (Rib-ol)2 (Xyl)1 (P)3 (Ser/Thr)1. G13095 + UDP-D-glucuronate <=> G13096 + UDP (R12296, EC 2.4.1.-). Catalysed by beta-1,4-glucuronyltransferase 1: 128986438, 128987141, 128987267.
Step 10: (GalNAc)1 (GlcA)1 (GlcNAc)1 (Man)1 (Rib-ol)2 (Xyl)1 (P)3 (Ser/Thr)1 => (GalNAc)1 (GlcA)1 (GlcNAc)1 (Man)1 (Rib-ol)2 (Xyl)2 (P)3 (Ser/Thr)1. G13096 + UDP-D-xylose <=> G13097 + UDP (R12297, EC 2.4.2.-). Catalysed by glycosyltransferase-like protein LARGE: 128986092.
Step 11: (GalNAc)1 (GlcA)1 (GlcNAc)1 (Man)1 (Rib-ol)2 (Xyl)2 (P)3 (Ser/Thr)1 => (GalNAc)1 (GlcA)2 (GlcNAc)1 (Man)1 (Rib-ol)2 (Xyl)2 (P)3 (Ser/Thr)1. G13097 + UDP-D-glucuronate <=> G13098 + UDP (R12298, EC 2.4.1.-). Catalysed by glycosyltransferase-like protein LARGE: 128986092.

Further reactions:
(Man)1 (Ser/Thr)1 => (GlcNAc)1 (Man)1 (Ser/Thr)1. UDP-N-acetyl-D-glucosamine + G13027 <=> UDP + G13026 (R07619, EC 2.4.1.-). Catalysed by beta-1,2-N-acetylglucosaminyltransferase: 128998116, 128998641.
